Organism: Prasinoderma coloniale
Source: MapMan bin assignment (PLAZA 5.0)

Genes assigned to this bin (1):
- PRCOL_00001061

MapMan bin: Redox homeostasis > glutathione-based redox regulation > glutathione degradation > gamma-glutamyl cyclotransferase
Identifier: 10.3.2.1
Parent bin: Redox homeostasis > glutathione-based redox regulation > glutathione degradation
